Tetrahydrofolate biosynthesis in Micromonospora costi

Class: Cofactor biosynthesis. Proteins placed by automatic annotation (unreviewed entries).

Sub-pathway: 2-amino-4-hydroxy-6-hydroxymethyl-7,8-dihydropteridine diphosphate from 7,8-dihydroneopterin triphosphate
Step 3 of 4: dihydroneopterin aldolase (EC 4.1.2.25). Genes: folB (D7193_21230, A0A3B0A207)
  7,8-dihydroneopterin = 6-hydroxymethyl-7,8-dihydropterin + glycolaldehyde [RHEA:10540]
Step 4 of 4: 2-amino-4-hydroxy-6-hydroxymethyldihydropteridine diphosphokinase (EC 2.7.6.3). Genes: folK (D7193_21225, A0A3B0A257)
  6-hydroxymethyl-7,8-dihydropterin + ATP = (7,8-dihydropterin-6-yl)methyl diphosphate + AMP + H(+) [RHEA:11412]

Sub-pathway: 7,8-dihydrofolate from 2-amino-4-hydroxy-6-hydroxymethyl-7,8-dihydropteridine diphosphate and 4-aminobenzoate
Step 1 of 2: dihydropteroate synthase (EC 2.5.1.15). Genes: folP (D7193_21235, A0A3B0A1S9)
  (7,8-dihydropterin-6-yl)methyl diphosphate + 4-aminobenzoate = 7,8-dihydropteroate + diphosphate [RHEA:19949]

Not placed at a step:
Other members. Genes: folP (D7193_08400, A0A3B0AFQ1)
